L-lysine degradation via saccharopine pathway in Hirundo rustica rustica

Class: Amino-acid degradation. Proteins placed by automatic annotation (unreviewed entries).

Other members. Genes: DUI87_23236 (A0A3M0JIJ4), DUI87_12993 (A0A3M0KAG2)
